Organism: Sphingorhabdus wooponensis. Proteins placed by automatic annotation (unreviewed entries).

Other members. Genes: lspA (D7D48_00230, A0A3R8WJE7)

Pathway: lipoprotein biosynthesis (signal peptide cleavage) (protein modification) in Sphingorhabdus wooponensis.
